A KEGG organism pathway
Organism: Conexibacter woesei (Prokaryotes > Bacteria > Actinomycetota > Conexibacter)
Derived from the reference map by orthology, which does not show that the pathway is active here.

[Reaction sequence 1 (genes listed for only part of it)]
Step 1: Nitrate => Nitrite. Nitrite + Acceptor + H2O <=> Nitrate + Reduced acceptor (R00798, EC 1.7.99.-). Catalysed by nitrate reductase / nitrite oxidoreductase, alpha subunit: Cwoe_1491; nitrate reductase / nitrite oxidoreductase, beta subunit: Cwoe_1490; nitrate reductase gamma subunit: Cwoe_1488. Alternatively: Nitrate + Hydroquinone <=> Nitrite + Quinone + H2O (R09497, EC 1.7.5.1). Catalysed by nitrate reductase / nitrite oxidoreductase, alpha subunit: Cwoe_1491; nitrate reductase / nitrite oxidoreductase, beta subunit: Cwoe_1490; nitrate reductase gamma subunit: Cwoe_1488.
Step 2: Nitrite => Ammonia. Reaction R00787 or R05712. No gene is listed for this step.

[Further reactions]
Ammonia => L-Glutamine. ATP + L-Glutamate + Ammonia <=> ADP + Orthophosphate + L-Glutamine (R00253, EC 6.3.1.2). Catalysed by glutamine synthetase: Cwoe_4406, Cwoe_4416, Cwoe_0448, Cwoe_1618, Cwoe_4242.
L-Glutamate <=> Ammonia. L-Glutamate + NAD+ + H2O <=> 2-Oxoglutarate + Ammonia + NADH + H+ (R00243, EC 1.4.1.3). Catalysed by glutamate dehydrogenase (NAD(P)+): Cwoe_0703, Cwoe_4091.
L-Glutamate <=> Ammonia. L-Glutamate + NADP+ + H2O <=> 2-Oxoglutarate + Ammonia + NADPH + H+ (R00248, EC 1.4.1.13, 1.4.1.3). Catalysed by glutamate dehydrogenase (NAD(P)+): Cwoe_0703, Cwoe_4091; glutamate synthase (NADPH) large chain: Cwoe_1817; glutamate synthase (NADPH) small chain: Cwoe_1818.
L-Glutamine => L-Glutamate. 2 L-Glutamate + NADP+ <=> L-Glutamine + 2-Oxoglutarate + NADPH + H+ (R00114, EC 1.4.1.13). Catalysed by glutamate synthase (NADPH) large chain: Cwoe_1817; glutamate synthase (NADPH) small chain: Cwoe_1818.
CO2 => HCO3-. HCO3- + H+ <=> CO2 + H2O (R10092, EC 4.2.1.1). Catalysed by carbonic anhydrase: Cwoe_2645, Cwoe_0748.
2-Nitropropane => Nitrite. Ethylnitronate + Oxygen + Reduced FMN <=> Acetaldehyde + Nitrite + FMN + H2O (R00025, EC 1.13.12.16). Catalysed by nitronate monooxygenase: Cwoe_3779, Cwoe_0438.
Formamide => Ammonia + Formate. Formamide + H2O <=> Formate + Ammonia (R00524, EC 3.5.1.49). Catalysed by formamidase: Cwoe_3284.
Nitrile => Ammonia. Nitrile + 2 H2O <=> Carboxylate + Ammonia (R00540, EC 3.5.5.1). Catalysed by nitrilase: Cwoe_3879, Cwoe_3890.

This pathway is Nitrogen metabolism - Conexibacter woesei.
KEGG pathway cwo00910
Class: Metabolism > Energy metabolism
